Carbohydrate metabolism > starch metabolism > degradation > maltose metabolism
Zea mays, MapMan bin assignment (MapMan store resource 537)

Identifier: 3.2.3.5
Parent bin: Carbohydrate metabolism > starch metabolism > degradation
Child terms with annotated genes: Carbohydrate metabolism > starch metabolism > degradation > maltose metabolism > cytosolic glucanotransferase (DPE2) (3); Carbohydrate metabolism > starch metabolism > degradation > maltose metabolism > cytosolic alpha-glucan phosphorylase (1)

Carbohydrate metabolism > starch metabolism > degradation > maltose metabolism > cytosolic glucanotransferase (DPE2) (3):
LOC103644404, LOC100194185, Zm00001d004907

Carbohydrate metabolism > starch metabolism > degradation > maltose metabolism > cytosolic alpha-glucan phosphorylase (1):
LOC100285259
